A KEGG organism pathway
Organism: Ursus arctos (brown bear) (Eukaryotes > Animals > Mammals > Carnivora)
Derived from the reference map by orthology, which does not show that the pathway is active here.

Interactions and regulation (reference wiring, genes placed by orthology):
- CRH activates CRHR2.
- CRHR2 activates GNAS/113258223 [GNAS].
- GNAS/113258223 [GNAS] activates ADCY1 group (ADCY1, ADCY2, ADCY3, ADCY4, ADCY5, ADCY6, ADCY7, ADCY8, ADCY9).
- ADCY1 group activates 3',5'-Cyclic AMP.
- 3',5'-Cyclic AMP activates PRKACA/PRKACB.
- PRKACA/PRKACB activates CACNA1C group (CACNA1C, CACNA1D, CACNA1F, CACNA1S).
- PRKACA/PRKACB activates RAP1A/RAP1B/123000663 [RAP1B] and CREB1 group (CREB1, ATF2, ATF4, CREB3L3, CREB3L4, CREB3, CREB3L2, CREB3L1, CREB5, ATF6B) by phosphorylation.
- RAP1A/RAP1B/123000663 [RAP1B] activates BRAF.
- BRAF activates MAP2K1/MAP2K2 by phosphorylation.
- MAP2K1/MAP2K2 activates MAPK1/MAPK3 by phosphorylation.
- MAPK1/MAPK3 activates NR4A1 by phosphorylation.
- NR4A1 induces expression of POMC.
- CREB1 group induces expression of POMC.
- The complex of MEN1 + ASH2L group (ASH2L, RBBP5, WDR5B, WDR5, KMT2A, KMT2D) induces expression of CDKN2C, CDKN2B, 113260575 [CDKN2A] and CDKN1B.
- 113260575 [CDKN2A] inhibits the complex of CCND1 + CDK4/CDK6.
- The complex of CCND1 + CDK4/CDK6 phosphorylates RB1.
- RB1 has lost its interaction with E2F1/E2F2/E2F3.
- CDKN2B inhibits the complex of CCND1 + CDK4/CDK6.
- CDKN2C inhibits the complex of CCND1 + CDK4/CDK6.
- CDKN1B inhibits the complex of CDK2 + CCNE1/CCNE2.
- The complex of CDK2 + CCNE1/CCNE2 phosphorylates RB1.
- RASD1 has lost its interaction with GNAI3/GNAI2/GNAI1.
- GNAI3/GNAI2/GNAI1 inhibits ADCY1 group.
- Calcium cation activates CAMK2D group (CAMK2D, CAMK2B, CAMK2G, CAMK2A).
- CAMK2D group activates RAP1A/RAP1B/123000663 [RAP1B].
- 2,3,7,8-Tetrachlorodibenzodioxin binds the complex of AHR + AIP/AIPL1.
- The complex of AHR + ARNT induces expression of CDKN1B.
- CDKN1A inhibits the complex of CDK2 + CCNE1/CCNE2.
- USP8 activates EGFR.
- EGFR indirectly activates MAPK1/MAPK3.
- POMC activates the complex of MRAP + MC2R.
- AGT activates AGTR1.
- AGTR1 activates GNAQ/GNA11.
- GNAQ/GNA11 activates PLCB2 group (PLCB2, PLCB3, PLCB1, PLCB4).
- PLCB2 group activates D-myo-Inositol 1,4,5-trisphosphate.
- D-myo-Inositol 1,4,5-trisphosphate activates ITPR1/ITPR2/ITPR3.
- MC2R activates GNAS/113258223 [GNAS].
- PRKACA/PRKACB inhibits KCNK2.
- PRKACA/PRKACB activates NR5A1, NR4A1, PBX1 and CREB1 group.
- NR5A1 induces expression of 125281062 [CYP11B1]/125281076 [CYP11B1], 113251880 [CYP17A], STAR and NCEH1.
- CREB1 group induces expression of STAR, 125281062 [CYP11B1]/125281076 [CYP11B1], 113251880 [CYP17A] and NCEH1.
- PBX1 induces expression of 125281062 [CYP11B1]/125281076 [CYP11B1], 113251880 [CYP17A], STAR and NCEH1.
- NR4A1 induces expression of 125281062 [CYP11B1]/125281076 [CYP11B1], 113251880 [CYP17A], STAR and NCEH1.
- Calcium cation inhibits KCNK2.
- WNT2B group (WNT2B, WNT2, WNT3A, WNT3, WNT4, WNT5A, WNT5B, WNT6, WNT7B, WNT7A, WNT8B, WNT8A, WNT9A, WNT10A, WNT10B, WNT11, WNT16, WNT1) activates FZD7 group (FZD7, FZD1, FZD2, FZD3, FZD4, FZD8, FZD5, FZD6, FZD10, FZD9).
- FZD7 group activates DVL3/DVL1/DVL2.
- DVL3/DVL1/DVL2 inhibits GSK3B.
- GSK3B inhibits the complex of APC2/APC + AXIN1/AXIN2 + CTNNB1 by phosphorylation.
- The complex of APC2/APC + AXIN1/AXIN2 + CTNNB1 activates TCF7 group (TCF7, TCF7L1, TCF7L2, LEF1).

Genes:
- 113244362: 3 beta-hydroxysteroid dehydrogenase/Delta 5-->4-isomerase [K00070; EC 1.1.1.145, 5.3.3.1]
- WNT2B (113244420): protein Wnt-2b [K00182]
- WNT2 (113263284): protein Wnt-2 [K00182]
- WNT3A (113247468): protein Wnt-3a [K00312]
- WNT3 (113265670): proto-oncogene Wnt-3 [K00312]
- WNT4 (113268542): protein Wnt-4 isoform X1 [K00408]
- WNT5A (113256990): protein Wnt-5a [K00444]
- WNT5B (113258043): protein Wnt-5b isoform X1 [K00444]
- WNT6 (113250444): protein Wnt-6 [K00445]
- 125281062: cytochrome P450 11B1, mitochondrial-like isoform X1 [K00497; EC 1.14.15.4]
- 125281076: cytochrome P450 11B1, mitochondrial-like isoform X1 [K00497; EC 1.14.15.4]
- 113240963: cholesterol side-chain cleavage enzyme, mitochondrial [K00498; EC 1.14.15.6]
- 113251880: steroid 17-alpha-hydroxylase/17,20 lyase [K00512; EC 1.14.14.19, 1.14.14.32]
- 113243763: steroid 21-hydroxylase [K00513; EC 1.14.14.16]
- WNT7B (113241648): protein Wnt-7b [K00572]
- WNT7A (113257229): protein Wnt-7a [K00572]
- WNT8B (113251621): protein Wnt-8b [K00714]
- WNT8A (113261780): protein Wnt-8a [K00714]
- WNT9A (113247507): protein Wnt-9a isoform X1 [K01064]
- WNT10A (113248677): protein Wnt-10a [K01357]
- WNT10B (113257662): protein Wnt-10b [K01357]
- WNT11 (113269338): protein Wnt-11 [K01384]
- WNT16 (113266506): protein Wnt-16 [K01558]
- FH (113246846): fumarate hydratase, mitochondrial [K01679; EC 4.2.1.2]
- APC2 (113242735): adenomatous polyposis coli protein 2 [K02085]
- APC (113254991): adenomatous polyposis coli protein isoform X3 [K02085]
- CDK4 (113256363): cyclin-dependent kinase 4 [K02089; EC 2.7.11.22]
- CDK6 (113259981): cyclin-dependent kinase 6 [K02091; EC 2.7.11.22]
- CTNNB1 (113253816): catenin beta-1 [K02105]
- AXIN1 (113245367): axin-1 isoform X1 [K02157]
- CDK2 (113256451): cyclin-dependent kinase 2 isoform X1 [K02206; EC 2.7.11.22]
- FZD2 (113265349): frizzled-2 [K02235]
- FZD3 (113269945): frizzled-3 isoform X1 [K02329]
- DVL3 (113254396): segment polarity protein dishevelled homolog DVL-3 isoform X1 [K02353]
- DVL1 (113270636): segment polarity protein dishevelled homolog DVL-1 isoform X2 [K02353]
- DVL2 (113271107): segment polarity protein dishevelled homolog DVL-2 isoform X1 [K02353]
- FZD4 (113269406): frizzled-4 [K02354]
- FZD8 (113244264): frizzled-8 [K02375]
- FZD5 (113250522): frizzled-5 [K02375]
- FZD6 (113252851): frizzled-6 [K02376]
- FZD7 (113250581): frizzled-7 isoform X1 [K02432]
- FZD1 (113259790): frizzled-1 [K02432]
- TCF7 (113261735): transcription factor 7 isoform X2 [K02620]
- FZD10 (113267107): frizzled-10 [K02842]
- FZD9 (113267800): frizzled-9 [K02842]
- GSK3B (113251972): glycogen synthase kinase-3 beta isoform X1 [K03083; EC 2.7.11.26]
- WNT1 (113257365): proto-oncogene Wnt-1 [K03209]
- AGTR1 (113254038): type-1 angiotensin II receptor [K04166]
- MC2R (113245896): adrenocorticotropic hormone receptor [K04200]
- PRKACA (113247197): cAMP-dependent protein kinase catalytic subunit alpha [K04345; EC 2.7.11.11]
- PRKACB (113254486): cAMP-dependent protein kinase catalytic subunit beta isoform X1 [K04345; EC 2.7.11.11]
- RAP1A (113244427): Ras-related protein Rap-1A [K04353]
- EGFR (113257444): epidermal growth factor receptor isoform X1 [K04361; EC 2.7.10.1]
- BRAF (113265167): serine/threonine-protein kinase B-raf isoform X1 [K04365; EC 2.7.11.1]
- MAP2K1 (113240885): dual specificity mitogen-activated protein kinase kinase 1 isoform X1 [K04368; EC 2.7.12.2]
- MAP2K2 (113242822): dual specificity mitogen-activated protein kinase kinase 2 [K04369; EC 2.7.12.2]
- MAPK1 (113247020): mitogen-activated protein kinase 1 [K04371; EC 2.7.11.24]
- MAPK3 (113267646): LOW QUALITY PROTEIN: mitogen-activated protein kinase 3 [K04371; EC 2.7.11.24]
- ATF4 (113241758): cyclic AMP-dependent transcription factor ATF-4 [K04374]
- AXIN2 (113265246): axin-2 isoform X1 [K04385]
- ATF2 (113250749): cyclic AMP-dependent transcription factor ATF-2 isoform X1 [K04450]
- NR4A1 (113257593): nuclear receptor subfamily 4 group A member 1 [K04465]
- TCF7L1 (113243231): transcription factor 7-like 1 [K04490]
- TCF7L2 (113251942): transcription factor 7-like 2 isoform X1 [K04491]
- LEF1 (113255544): lymphoid enhancer-binding factor 1 isoform X2 [K04492]
- CCND1 (113243982): G1/S-specific cyclin-D1 [K04503]
- CAMK2D (113255589): calcium/calmodulin-dependent protein kinase type II subunit delta isoform X3 [K04515; EC 2.7.11.17]
- CAMK2B (113257849): LOW QUALITY PROTEIN: calcium/calmodulin-dependent protein kinase type II subunit beta [K04515; EC 2.7.11.17]
- CAMK2G (113259192): calcium/calmodulin-dependent protein kinase type II subunit gamma isoform X7 [K04515; EC 2.7.11.17]
- CAMK2A (113263946): calcium/calmodulin-dependent protein kinase type II subunit alpha isoform X3 [K04515; EC 2.7.11.17]
- CRHR2 (113266912): corticotropin-releasing factor receptor 2 isoform X1 [K04579]
- GNAI3 (113244920): guanine nucleotide-binding protein G(i) subunit alpha-3 [K04630]
- GNAI2 (113256902): guanine nucleotide-binding protein G(i) subunit alpha-2 [K04630]
- GNAI1 (113259201): guanine nucleotide-binding protein G(i) subunit alpha-1 [K04630]
- 113258223: neuroendocrine secretory protein 55 [K04632]
- GNAS (113258768): LOW QUALITY PROTEIN: guanine nucleotide-binding protein G(s) subunit alpha isoforms XLas [K04632]
- GNAQ (113269831): guanine nucleotide-binding protein G(q) subunit alpha [K04634]
- GNA11 (113242780): guanine nucleotide-binding protein subunit alpha-11 [K04635]
- CDKN2B (113260574): cyclin-dependent kinase 4 inhibitor B [K04685]
- CACNA1C (113258052): voltage-dependent L-type calcium channel subunit alpha-1C isoform X1 [K04850]
- CACNA1D (113256986): voltage-dependent L-type calcium channel subunit alpha-1D isoform X1 [K04851]
- CACNA1F (113265950): voltage-dependent L-type calcium channel subunit alpha-1F isoform X1 [K04853]
- CACNA1G (113265629): voltage-dependent calcium channel T type alpha-1G [K04854]
- CACNA1H (113245079): voltage-dependent calcium channel T type alpha-1H [K04855]
- CACNA1I (113241573): voltage-dependent calcium channel T type alpha-1I [K04856]
- CACNA1S (113242563): voltage-dependent L-type calcium channel subunit alpha-1S isoform X1 [K04857]
- KCNA4 (113265083): potassium voltage-gated channel Shaker-related subfamily A member 4 [K04877]
- KCNK2 (113262981): potassium channel subfamily K member 2 [K04913]
- KCNK3 (113270882): potassium channel subfamily K member 3 [K04914]
- ITPR1 (113257114): inositol 1,4,5-trisphosphate receptor type 1 [K04958]
- ITPR2 (113257782): inositol 1,4,5-trisphosphate receptor type 2 isoform X1 [K04959]
- ITPR3 (113243814): inositol 1,4,5-trisphosphate receptor type 3 isoform X1 [K04960]
- POMC (113268582): pro-opiomelanocortin [K05228]
- CRH (113268052): corticoliberin [K05256]
- PLCB2 (113242038): 1-phosphatidylinositol 4,5-bisphosphate phosphodiesterase beta-2 isoform X1 [K05858; EC 3.1.4.11]
- PLCB3 (113244175): 1-phosphatidylinositol 4,5-bisphosphate phosphodiesterase beta-3 [K05858; EC 3.1.4.11]
- PLCB1 (113258243): 1-phosphatidylinositol 4,5-bisphosphate phosphodiesterase beta-1 isoform X1 [K05858; EC 3.1.4.11]
- PLCB4 (113258346): 1-phosphatidylinositol 4,5-bisphosphate phosphodiesterase beta-4 [K05858; EC 3.1.4.11]
- CREB1 (113250525): cyclic AMP-responsive element-binding protein 1 isoform X1 [K05870]
- RB1 (113251325): retinoblastoma-associated protein [K06618]
- E2F3 (113264513): transcription factor E2F3 isoform X2 [K06620]
- 113260575: cyclin-dependent kinase inhibitor 2A [K06621]
- CDKN2C (113254692): cyclin-dependent kinase 4 inhibitor C [K06622]
- CDKN1B (113257870): cyclin-dependent kinase inhibitor 1B [K06624]
- CDKN1A (113243864): cyclin-dependent kinase inhibitor 1 [K06625]
- CCNE1 (113244704): G1/S-specific cyclin-E1 [K06626]
- CCNE2 (113252919): G1/S-specific cyclin-E2 [K06626]
- RAP1B (113256300): ras-related protein Rap-1b [K07836]
- 123000663: Ras-related protein Rap-1B [K07836]
- RASD1 (113271303): RAS, dexamethasone-induced Ras-related protein 1 [K07843]
- ADCY1 (113257705): adenylate cyclase type 1 [K08041; EC 4.6.1.1]
- ADCY2 (113260807): adenylate cyclase type 2 [K08042; EC 4.6.1.1]
- ADCY3 (113270586): adenylate cyclase type 3 [K08043; EC 4.6.1.1]
- ADCY4 (113246056): adenylate cyclase type 4 isoform X1 [K08044; EC 4.6.1.1]
- ADCY5 (113252326): adenylate cyclase type 5 [K08045; EC 4.6.1.1]
- ADCY6 (113257671): adenylate cyclase type 6 isoform X1 [K08046; EC 4.6.1.1]
- ADCY7 (113252223): adenylate cyclase type 7 isoform X1 [K08047; EC 4.6.1.1]
- ADCY8 (113252717): adenylate cyclase type 8 [K08048; EC 4.6.1.1]
- ADCY9 (113270857): adenylate cyclase type 9 [K08049; EC 4.6.1.1]
- NR5A1 (113266398): steroidogenic factor 1 [K08560]
- CREB5 (113262153): cyclic AMP-responsive element-binding protein 5 isoform X2 [K09047]
- CREB3L3 (113242823): cyclic AMP-responsive element-binding protein 3-like protein 3 isoform X2 [K09048]
- CREB3L4 (113245324): cyclic AMP-responsive element-binding protein 3-like protein 4 isoform X1 [K09048]
- CREB3 (113260470): cyclic AMP-responsive element-binding protein 3 [K09048]
- CREB3L2 (113264732): cyclic AMP-responsive element-binding protein 3-like protein 2 isoform X1 [K09048]
- CREB3L1 (113264990): cyclic AMP-responsive element-binding protein 3-like protein 1 [K09048]
- ATF6B (113243741): cyclic AMP-dependent transcription factor ATF-6 beta isoform X1 [K09049]
- AHR (113261036): aryl hydrocarbon receptor [K09093]
- ARNT (113246207): aryl hydrocarbon receptor nuclear translocator isoform X1 [K09097]
- KMT2A (113259992): histone-lysine N-methyltransferase 2A isoform X1 [K09186; EC 2.1.1.354]
- KMT2D (113257661): histone-lysine N-methyltransferase 2D isoform X7 [K09187; EC 2.1.1.354]
- PBX1 (113268685): pre-B-cell leukemia transcription factor 1 isoform X1 [K09355]
- E2F2 (113268523): transcription factor E2F2 [K09389]
- AGT (113259044): angiotensinogen [K09821]
- USP8 (113269612): ubiquitin carboxyl-terminal hydrolase 8 isoform X1 [K11839; EC 3.4.19.12]
- LDLR (113243010): low-density lipoprotein receptor [K12473]
- PDE11A (113250721): dual 3',5'-cyclic-AMP and -GMP phosphodiesterase 11A [K13298; EC 3.1.4.17, 3.1.4.35]
- SCARB1 (113266877): scavenger receptor class B member 1 isoform X3 [K13885]
- NCEH1 (113254997): neutral cholesterol ester hydrolase 1 [K14349; EC 3.1.1.-]
- RBBP5 (113242494): retinoblastoma-binding protein 5 isoform X1 [K14961]
- WDR5B (113252248): WD repeat-containing protein 5B [K14963]
- WDR5 (113266583): WD repeat-containing protein 5 isoform X1 [K14963]
- ASH2L (113262098): set1/Ash2 histone methyltransferase complex subunit ASH2 isoform X1 [K14964]
- MEN1 (113244156): menin isoform X1 [K14970]
- ORAI1 (113266942): calcium release-activated calcium channel protein 1 [K16056]
- STAR (113262097): steroidogenic acute regulatory protein, mitochondrial [K16931]
- E2F1 (113258272): transcription factor E2F1 isoform X2 [K17454]
- AIP (113244023): AH receptor-interacting protein [K17767]
- AIPL1 (113271325): AH receptor-interacting protein [K17767]
- PDE8B (113255180): high affinity cAMP-specific and IBMX-insensitive 3',5'-cyclic phosphodiesterase 8B isoform X1 [K18437; EC 3.1.4.53]
- PDE8A (113263738): high affinity cAMP-specific and IBMX-insensitive 3',5'-cyclic phosphodiesterase 8A isoform X1 [K18437; EC 3.1.4.53]
- MRAP (113256840): melanocortin-2 receptor accessory protein [K22398]
- MRAP (130542627): melanocortin-2 receptor accessory protein [K22398]
- ARMC5 (113267725): armadillo repeat-containing protein 5 [K22499]

This pathway is Cushing syndrome - Ursus arctos (brown bear).
KEGG pathway uah04934
Class: Human Diseases > Endocrine and metabolic disease

Cushing syndrome (CS) is a rare disorder resulting from prolonged exposure to excess glucocorticoids via exogenous and endogenous sources. The typical clinical features of CS are related to hypercortisolism and include accumulation of central fat, moon facies, neuromuscular weakness, osteoporosis or bone fractures, metabolic complications, and mood changes. Traditionally, endogenous CS is classified as adrenocorticotropic hormone (ACTH)-dependent (about 80%) or ACTH- independent (about 20%). Among ACTH-dependent forms, pituitary corticotroph adenoma (Cushing's disease) is most common. Most pituitary tumors are sporadic, resulting from monoclonal expansion of a single mutated cell. Recently recurrent activating somatic driver mutations in the ubiquitin-specific protease 8 gene (USP8) were identified in almost half of corticotroph adenoma. Germline mutations in MEN1 (encoding menin), AIP (encoding aryl-hydrocarbon receptor-interacting protein), PRKAR1A (encoding cAMP-dependent protein kinase type I alpha regulatory subunit) and CDKN1B (encoding cyclin-dependent kinase inhibitor 1B; also known as p27 Kip1) have been identified in familial forms of pituitary adenomas. However, the frequency of familial pituitary adenomas is less than 5% in patients with pituitary adenomas. Among ACTH-independent CS, adrenal adenoma is most common. Rare adrenal causes of CS include primary bilateral macronodular adrenal hyperplasia (BMAH) or primary pigmented nodular adrenocortical disease (PPNAD).
